# Solute transport > primary active transport > V-type ATPase complex > membrane V0 subcomplex > subunit d

Organism: Daucus carota
Source: MapMan bin assignment (PLAZA 5.0)

Genes assigned to this bin (2):
- DCAR_011153
- DCAR_011154

Identifier: 24.1.1.1.3
Parent bin: Solute transport > primary active transport > V-type ATPase complex > membrane V0 subcomplex
